Plastid glycolysis

Organism: Amborella trichopoda
Source: Plant Reactome R-ATR-1119424; GO: glycolytic process (GO:0006096)

Inferred computationally, by protein orthology, from the curated rice pathway; names of forms and residue numbers follow that pathway's proteins.

Part of: Carbohydrate metabolism

Steps, following the curated links (steps without a link are placed after those that make their inputs):

Step 1. dihydroxyacetone phosphate <=> D-glyceraldehyde 3-phosphate [plastid]
Inputs: DHAP
Outputs: GA3P
Compartment: plastid stroma
Enzyme or catalyst: TIM, triose-phosphate isomerase activity (EC 5.3.1.1)
Where:
  DHAP = glycerone phosphate(2-)
  GA3P = D-glyceraldehyde 3-phosphate(2-)
Followed by: step 2

Step 2. D-glyceraldehyde 3-phosphate + NADP+ + orthophosphate <=> 1,3-bisphospho-D-glycerate + NADPH + H+ [plastid]
Inputs: GA3P + NADP+ + Pi
Outputs: 1,3-Bisphospho-D-glycerate + NADPH + H+
Compartment: plastid stroma
Enzyme or catalyst: GAPDH complex, glyceraldehyde-3-phosphate dehydrogenase (NADP+) (phosphorylating) activity (EC 1.2.1.13)
Where:
  1,3-Bisphospho-D-glycerate = 3-phosphonato-D-glyceroyl phosphate(4-)
  GAPDH complex = complex of 2 LOC18434583, 2 GAPB

Step 3. alpha-D-glucose + ATP => alpha-D-glucose 6-phosphate + ADP [plastid]
Inputs: Glc + ATP
Outputs: Glc6P + ADP
Compartment: plastid stroma
Enzyme or catalyst: Homologues of HXK4, hexokinase activity (EC 2.7.1.1)
Where:
  Glc = alpha-D-glucose
  Glc6P = alpha-D-glucose 6-phosphate(2-)
  Homologues of HXK4 = any of HXK3, AMTR_s00199p00017510

Members (5): AMTR_s00199p00017510, GAPB, HXK3, LOC18434583, TIM